Entner-Doudoroff pathway in Stakelama pacifica

Class: Carbohydrate metabolism. Proteins placed by automatic annotation (unreviewed entries).

Member: phosphogluconate dehydratase (EC 4.2.1.12). Genes: edd (EV664_101393, A0A4R6FXU4)
  6-phospho-D-gluconate = 2-dehydro-3-deoxy-6-phospho-D-gluconate + H2O [RHEA:17277]
